16bestgem Nannochloropsis gaditana: heparan sulfate biosynthesis
Organism: Microchloropsis gaditana
4 reactions and 3 genes.

- UDP-N-acetyl-α-D-glucosamine + a 3-O-[β-D-GlcA-(1→3)-β-D-Gal-(1→3)-β-D-Gal-(1→4)-β-D-Xyl]-[core protein] -> a 3-O-[α-D-GlcNAc-(1→4)-β-D-GlcA-(1→3)-β-D-Gal-(1→3)-β-D-Gal-(1→4)-β-D-Xyl]-[core protein] + H+ + UDP in the cytosol. 2.4.1.223-RXN, encoded by Naga_100013g17.
- UDP-α-D-glucuronate + a 3-O-[α-D-GlcNAc-(1→4)-β-D-GlcA-(1→3)-β-D-Gal-(1→3)-β-D-Gal-(1→4)-β-D-Xyl]-[core protein] -> H+ + a 3-O-[β-D-GlcA-(1→3)-α-D-GlcNAc-(1→4)-β-D-GlcA-(1→3)-β-D-Gal-(1→3)-β-D-Gal-(1→4)-β-D-Xyl]-[core protein] + UDP in the cytosol. N-acetylglucosaminyl-proteoglycan 4-beta-glucuronosyltransferase, encoded by (Naga_100013g17) or (Naga_100001g38).
- UDP-N-acetyl-α-D-glucosamine + a 3-O-[β-D-GlcA-(1→3)-α-D-GlcNAc-(1→4)-β-D-GlcA-(1→3)-β-D-Gal-(1→3)-β-D-Gal-(1→4)-β-D-Xyl]-[core protein] -> a 3-O-[α-D-GlcNAc-(1→4)-β-D-GlcA-(1→3)-α-D-GlcNAc-(1→4)-β-D-GlcA-(1→3)-β-D-Gal-(1→3)-β-D-Gal-(1→4)-β-D-Xyl]-[core protein] + UDP + H+ in the cytosol. UDP-N-acetyl-D-glucosamine:beta-D-glucuronosyl-(1->4)-N-acetyl-alpha-D-glucosaminyl-proteoglycan 4-alpha-N-acetylglucosaminyltransferase, encoded by (Naga_100013g17) or (Naga_100001g38).
- a heparan sulfate containing α-D-N-sulfoglucosamine + 3'-phosphoadenylyl-sulfate -> a [heparan sulfate] containing α-D-N-sulfoglucosamine 3-O-sulfate + adenosine 3',5'-bisphosphate + H+ in the cytosol. 3'-phosphoadenylyl-sulfate:[heparan sulfate]-glucosamine 3-sulfotransferase, encoded by Naga_100013g71.

Genes: Naga_100013g17, Naga_100001g38, Naga_100013g71